A KEGG organism pathway
Organism: Sphaerospermopsis torques-reginae (Prokaryotes > Bacteria > Cyanobacteriota > Sphaerospermopsis)
Projected from a reference pathway through KEGG orthologs, so not all of it need apply to this organism.
Only part of this genome's gene assignments is listed here.

## Reactions
Phosphatidate => CDP-diacylglycerol. CTP + Phosphatidate <=> Diphosphate + CDP-diacylglycerol (R01799, EC 2.7.7.41). Catalysed by phosphatidate cytidylyltransferase: K2F26_18995.
1,2-Diacyl-sn-glycerol => Phosphatidate. ATP + 1,2-Diacyl-sn-glycerol <=> ADP + Phosphatidate (R02240, EC 2.7.1.107). Catalysed by diacylglycerol kinase (ATP): K2F26_03315.
sn-Glycero-3-phosphocholine => sn-Glycerol 3-phosphate + Choline. sn-Glycero-3-phosphocholine + H2O <=> Choline + sn-Glycerol 3-phosphate (R01030, EC 3.1.4.46). Catalysed by glycerophosphoryl diester phosphodiesterase: K2F26_05965.
sn-Glycerol 3-phosphate <=> Glycerone phosphate. sn-Glycerol 3-phosphate + NAD+ <=> Glycerone phosphate + NADH + H+ (R00842, EC 1.1.1.94). Catalysed by glycerol-3-phosphate dehydrogenase (NAD(P)+): K2F26_04650.
1-Acyl-sn-glycerol 3-phosphate => Phosphatidate. Phosphatidate + CoA <=> 1-Acyl-sn-glycerol 3-phosphate + Acyl-CoA (R02241, EC 2.3.1.51). Catalysed by 1-acyl-sn-glycerol-3-phosphate acyltransferase: K2F26_17195.
sn-Glycerol 3-phosphate <=> Glycerone phosphate. sn-Glycerol 3-phosphate + NADP+ <=> Glycerone phosphate + NADPH + H+ (R00844, EC 1.1.1.94). Catalysed by glycerol-3-phosphate dehydrogenase (NAD(P)+): K2F26_04650.
sn-Glycerol 3-phosphate => 1-Acyl-sn-glycerol 3-phosphate. Acyl phosphate + sn-Glycerol 3-phosphate <=> 1-Acyl-sn-glycerol 3-phosphate + Orthophosphate (R12241, EC 2.3.1.275). Catalysed by acyl phosphate:glycerol-3-phosphate acyltransferase: plsY (K2F26_09515).
sn-Glycero-3-phosphoethanolamine => Ethanolamine + sn-Glycerol 3-phosphate. sn-Glycero-3-phosphoethanolamine + H2O <=> Ethanolamine + sn-Glycerol 3-phosphate (R01470, EC 3.1.4.46). Catalysed by glycerophosphoryl diester phosphodiesterase: K2F26_05965.
CDP-diacylglycerol => Phosphatidylglycerophosphate. CDP-diacylglycerol + sn-Glycerol 3-phosphate <=> CMP + Phosphatidylglycerophosphate (R01801, EC 2.7.8.5). Catalysed by CDP-diacylglycerol---glycerol-3-phosphate 3-phosphatidyltransferase: pgsA (K2F26_02725).

This pathway is Glycerophospholipid metabolism - Sphaerospermopsis torques-reginae.
KEGG pathway stoq00564
Class: Metabolism > Lipid metabolism
